Organism: Fragaria vesca
Source: PlantRegMap
Method: promoter scan with the factor's binding motif, no further support

Genes with the motif in their promoter (1300):
gene16613-v1.0-hybrid, gene04472-v1.0-hybrid, gene19433-v1.0-hybrid, gene01493-v1.0-hybrid, gene10425-v1.0-hybrid, gene19290-v1.0-hybrid, gene20576-v1.0-hybrid, gene20577-v1.0-hybrid, gene08764-v1.0-hybrid, gene03669-v1.0-hybrid, gene03889-v1.0-hybrid, gene02019-v1.0-hybrid, gene10414-v1.0-hybrid, gene02037-v1.0-hybrid, gene26537-v1.0-hybrid, gene07666-v1.0-hybrid, gene05159-v1.0-hybrid, gene24000-v1.0-hybrid, gene14881-v1.0-hybrid, gene15119-v1.0-hybrid, gene20086-v1.0-hybrid, gene03907-v1.0-hybrid, gene32486-v1.0-hybrid, gene09727-v1.0-hybrid, gene09465-v1.0-hybrid,
gene23544-v1.0-hybrid, gene29354-v1.0-hybrid, gene01269-v1.0-hybrid, gene24817-v1.0-hybrid, gene34390-v1.0-hybrid, gene11297-v1.0-hybrid, gene02372-v1.0-hybrid, gene11960-v1.0-hybrid, gene14766-v1.0-hybrid, gene18253-v1.0-hybrid, gene13208-v1.0-hybrid, gene30356-v1.0-hybrid, gene10632-v1.0-hybrid, gene28870-v1.0-hybrid, gene02129-v1.0-hybrid, gene15382-v1.0-hybrid, gene25610-v1.0-hybrid, gene22977-v1.0-hybrid, gene07919-v1.0-hybrid, gene27571-v1.0-hybrid, gene21680-v1.0-hybrid, gene26136-v1.0-hybrid, gene20418-v1.0-hybrid, gene32263-v1.0-hybrid, gene22657-v1.0-hybrid,
gene25182-v1.0-hybrid, gene04567-v1.0-hybrid, gene27663-v1.0-hybrid, gene25746-v1.0-hybrid, gene10942-v1.0-hybrid, gene07563-v1.0-hybrid, gene32596-v1.0-hybrid, gene22825-v1.0-hybrid, gene02418-v1.0-hybrid, gene29997-v1.0-hybrid, gene14129-v1.0-hybrid, gene11294-v1.0-hybrid, gene21168-v1.0-hybrid, gene04865-v1.0-hybrid, gene15744-v1.0-hybrid, gene27820-v1.0-hybrid, gene21084-v1.0-hybrid, gene06540-v1.0-hybrid, gene25551-v1.0-hybrid, gene01581-v1.0-hybrid, gene03868-v1.0-hybrid, gene29442-v1.0-hybrid, gene18590-v1.0-hybrid, gene32309-v1.0-hybrid, gene27069-v1.0-hybrid,
gene03670-v1.0-hybrid, gene12562-v1.0-hybrid, gene29267-v1.0-hybrid, gene08167-v1.0-hybrid, gene09836-v1.0-hybrid, gene27185-v1.0-hybrid, gene27487-v1.0-hybrid, gene27015-v1.0-hybrid, gene17271-v1.0-hybrid, gene12121-v1.0-hybrid, gene34117-v1.0-hybrid, gene19950-v1.0-hybrid, gene13293-v1.0-hybrid, gene09200-v1.0-hybrid, gene26298-v1.0-hybrid, gene28134-v1.0-hybrid, gene04770-v1.0-hybrid, gene31738-v1.0-hybrid, gene30852-v1.0-hybrid, gene08953-v1.0-hybrid, gene25517-v1.0-hybrid, gene34315-v1.0-hybrid, gene07451-v1.0-hybrid, gene24170-v1.0-hybrid, gene11626-v1.0-hybrid,
gene26843-v1.0-hybrid, gene15833-v1.0-hybrid, gene03269-v1.0-hybrid, gene12469-v1.0-hybrid, gene04941-v1.0-hybrid, gene25050-v1.0-hybrid, gene14297-v1.0-hybrid, gene23273-v1.0-hybrid, gene25553-v1.0-hybrid, gene18347-v1.0-hybrid, gene35069-v1.0-hybrid, gene01325-v1.0-hybrid, gene27070-v1.0-hybrid, gene31502-v1.0-hybrid, gene10618-v1.0-hybrid, gene23965-v1.0-hybrid, gene27344-v1.0-hybrid, gene17983-v1.0-hybrid, gene12678-v1.0-hybrid, gene22990-v1.0-hybrid, gene12165-v1.0-hybrid, gene03923-v1.0-hybrid, gene17295-v1.0-hybrid, gene15738-v1.0-hybrid, gene14053-v1.0-hybrid,
gene07739-v1.0-hybrid, gene03749-v1.0-hybrid, gene21567-v1.0-hybrid, gene31491-v1.0-hybrid, gene03633-v1.0-hybrid, gene27901-v1.0-hybrid, gene28650-v1.0-hybrid, gene33986-v1.0-hybrid, gene10240-v1.0-hybrid, gene16659-v1.0-hybrid, gene06609-v1.0-hybrid, gene00454-v1.0-hybrid, gene01835-v1.0-hybrid, gene04852-v1.0-hybrid, gene01086-v1.0-hybrid, gene27646-v1.0-hybrid, gene18756-v1.0-hybrid, gene24640-v1.0-hybrid, gene23982-v1.0-hybrid, gene08100-v1.0-hybrid, gene31849-v1.0-hybrid, gene35005-v1.0-hybrid, gene18301-v1.0-hybrid, gene12287-v1.0-hybrid, gene02249-v1.0-hybrid,
gene11107-v1.0-hybrid, gene32612-v1.0-hybrid, gene12720-v1.0-hybrid, gene01444-v1.0-hybrid, gene04407-v1.0-hybrid, gene29739-v1.0-hybrid, gene23760-v1.0-hybrid, gene32364-v1.0-hybrid, gene11565-v1.0-hybrid, gene22240-v1.0-hybrid, gene13666-v1.0-hybrid, gene11809-v1.0-hybrid, gene24808-v1.0-hybrid, gene01227-v1.0-hybrid, gene27040-v1.0-hybrid, gene17970-v1.0-hybrid, gene04791-v1.0-hybrid, gene31336-v1.0-hybrid, gene13384-v1.0-hybrid, gene13397-v1.0-hybrid, gene03668-v1.0-hybrid, gene01359-v1.0-hybrid, gene00162-v1.0-hybrid, gene26732-v1.0-hybrid, gene02167-v1.0-hybrid,
gene13964-v1.0-hybrid, gene00115-v1.0-hybrid, gene24506-v1.0-hybrid, gene02614-v1.0-hybrid, gene25321-v1.0-hybrid, gene09521-v1.0-hybrid, gene04396-v1.0-hybrid, gene08284-v1.0-hybrid, gene00387-v1.0-hybrid, gene06011-v1.0-hybrid, gene05400-v1.0-hybrid, gene31451-v1.0-hybrid, gene13536-v1.0-hybrid, gene15881-v1.0-hybrid, gene19896-v1.0-hybrid, gene14855-v1.0-hybrid, gene25275-v1.0-hybrid, gene25262-v1.0-hybrid, gene25921-v1.0-hybrid, gene28090-v1.0-hybrid, gene32286-v1.0-hybrid, gene27763-v1.0-hybrid, gene22933-v1.0-hybrid, gene25452-v1.0-hybrid, gene00554-v1.0-hybrid,
gene11580-v1.0-hybrid, gene04384-v1.0-hybrid, gene04904-v1.0-hybrid, gene29845-v1.0-hybrid, gene16957-v1.0-hybrid, gene19446-v1.0-hybrid, gene21190-v1.0-hybrid, gene27002-v1.0-hybrid, gene27555-v1.0-hybrid, gene18090-v1.0-hybrid, gene20226-v1.0-hybrid, gene18949-v1.0-hybrid, gene05153-v1.0-hybrid, gene27554-v1.0-hybrid, gene31327-v1.0-hybrid, gene09841-v1.0-hybrid, gene12790-v1.0-hybrid, gene25733-v1.0-hybrid, gene11363-v1.0-hybrid, gene04262-v1.0-hybrid, gene06478-v1.0-hybrid, gene13162-v1.0-hybrid, gene24703-v1.0-hybrid, gene29376-v1.0-hybrid, gene03180-v1.0-hybrid,
gene00618-v1.0-hybrid, gene10453-v1.0-hybrid, gene26802-v1.0-hybrid, gene29068-v1.0-hybrid, gene01349-v1.0-hybrid, gene13207-v1.0-hybrid, gene16017-v1.0-hybrid, gene11577-v1.0-hybrid, gene21409-v1.0-hybrid, gene22239-v1.0-hybrid, gene14553-v1.0-hybrid, gene12716-v1.0-hybrid, gene18863-v1.0-hybrid, gene25333-v1.0-hybrid, gene14727-v1.0-hybrid, gene01961-v1.0-hybrid, gene17035-v1.0-hybrid, gene01878-v1.0-hybrid, gene09926-v1.0-hybrid, gene13291-v1.0-hybrid, gene17832-v1.0-hybrid, gene30902-v1.0-hybrid, gene03207-v1.0-hybrid, gene02149-v1.0-hybrid, gene00527-v1.0-hybrid,
gene15200-v1.0-hybrid, gene06435-v1.0-hybrid, gene06464-v1.0-hybrid, gene30162-v1.0-hybrid, gene31764-v1.0-hybrid, gene22041-v1.0-hybrid, gene22329-v1.0-hybrid, gene19523-v1.0-hybrid, gene31224-v1.0-hybrid, gene07029-v1.0-hybrid, gene31608-v1.0-hybrid, gene29045-v1.0-hybrid, gene10317-v1.0-hybrid, gene24669-v1.0-hybrid, gene09931-v1.0-hybrid, gene16582-v1.0-hybrid, gene11003-v1.0-hybrid, gene12769-v1.0-hybrid, gene30110-v1.0-hybrid, gene01055-v1.0-hybrid, gene28840-v1.0-hybrid, gene23041-v1.0-hybrid, gene11712-v1.0-hybrid, gene22181-v1.0-hybrid, gene31925-v1.0-hybrid,
gene28089-v1.0-hybrid, gene13963-v1.0-hybrid, gene23456-v1.0-hybrid, gene16925-v1.0-hybrid, gene16970-v1.0-hybrid, gene08672-v1.0-hybrid, gene26862-v1.0-hybrid, gene27741-v1.0-hybrid, gene30858-v1.0-hybrid, gene20281-v1.0-hybrid, gene04957-v1.0-hybrid, gene10065-v1.0-hybrid, gene26634-v1.0-hybrid, gene20451-v1.0-hybrid, gene16607-v1.0-hybrid, gene10490-v1.0-hybrid, gene26224-v1.0-hybrid, gene05836-v1.0-hybrid, gene21109-v1.0-hybrid, gene18735-v1.0-hybrid, gene25721-v1.0-hybrid, gene09016-v1.0-hybrid, gene30976-v1.0-hybrid, gene06078-v1.0-hybrid, gene01794-v1.0-hybrid,
gene26128-v1.0-hybrid, gene31677-v1.0-hybrid, gene09881-v1.0-hybrid, gene24765-v1.0-hybrid, gene28956-v1.0-hybrid, gene11898-v1.0-hybrid, gene22743-v1.0-hybrid, gene00128-v1.0-hybrid, gene23600-v1.0-hybrid, gene16396-v1.0-hybrid, gene34791-v1.0-hybrid, gene35086-v1.0-hybrid, gene09710-v1.0-hybrid, gene26471-v1.0-hybrid, gene07423-v1.0-hybrid, gene05330-v1.0-hybrid, gene20280-v1.0-hybrid, gene28229-v1.0-hybrid, gene18588-v1.0-hybrid, gene31781-v1.0-hybrid, gene20614-v1.0-hybrid, gene24135-v1.0-hybrid, gene23288-v1.0-hybrid, gene22889-v1.0-hybrid, gene05742-v1.0-hybrid,
gene22683-v1.0-hybrid, gene13883-v1.0-hybrid, gene14599-v1.0-hybrid, gene24972-v1.0-hybrid, gene02599-v1.0-hybrid, gene20722-v1.0-hybrid, gene21310-v1.0-hybrid, gene30399-v1.0-hybrid, gene05285-v1.0-hybrid, gene03193-v1.0-hybrid, gene27021-v1.0-hybrid, gene03202-v1.0-hybrid, gene23646-v1.0-hybrid, gene17710-v1.0-hybrid, gene09666-v1.0-hybrid, gene34426-v1.0-hybrid, gene30111-v1.0-hybrid, gene02438-v1.0-hybrid, gene13135-v1.0-hybrid, gene08540-v1.0-hybrid, gene10143-v1.0-hybrid, gene08126-v1.0-hybrid, gene29780-v1.0-hybrid, gene21206-v1.0-hybrid, gene24687-v1.0-hybrid,
gene26827-v1.0-hybrid, gene25247-v1.0-hybrid, gene30642-v1.0-hybrid, gene08714-v1.0-hybrid, gene05641-v1.0-hybrid, gene24906-v1.0-hybrid, gene16125-v1.0-hybrid, gene26316-v1.0-hybrid, gene16653-v1.0-hybrid, gene24136-v1.0-hybrid, gene28811-v1.0-hybrid, gene14125-v1.0-hybrid, gene15431-v1.0-hybrid, gene01703-v1.0-hybrid, gene03350-v1.0-hybrid, gene23098-v1.0-hybrid, gene14857-v1.0-hybrid, gene09573-v1.0-hybrid, gene16856-v1.0-hybrid, gene04406-v1.0-hybrid, gene34560-v1.0-hybrid, gene01313-v1.0-hybrid, gene14255-v1.0-hybrid, gene01419-v1.0-hybrid, gene23880-v1.0-hybrid,
gene00249-v1.0-hybrid, gene31695-v1.0-hybrid, gene00542-v1.0-hybrid, gene19743-v1.0-hybrid, gene00945-v1.0-hybrid, gene23874-v1.0-hybrid, gene32126-v1.0-hybrid, gene31853-v1.0-hybrid, gene16273-v1.0-hybrid, gene11164-v1.0-hybrid, gene17620-v1.0-hybrid, gene08798-v1.0-hybrid, gene22511-v1.0-hybrid, gene24190-v1.0-hybrid, gene32489-v1.0-hybrid, gene28080-v1.0-hybrid, gene22915-v1.0-hybrid, gene24941-v1.0-hybrid, gene30324-v1.0-hybrid, gene07596-v1.0-hybrid, gene15014-v1.0-hybrid, gene14116-v1.0-hybrid, gene16989-v1.0-hybrid, gene00806-v1.0-hybrid, gene34478-v1.0-hybrid,
gene15980-v1.0-hybrid, gene27298-v1.0-hybrid, gene32352-v1.0-hybrid, gene34982-v1.0-hybrid, gene10167-v1.0-hybrid, gene19941-v1.0-hybrid, gene15829-v1.0-hybrid, gene04385-v1.0-hybrid, gene05353-v1.0-hybrid, gene09176-v1.0-hybrid, gene33929-v1.0-hybrid, gene02478-v1.0-hybrid, gene01800-v1.0-hybrid, gene05370-v1.0-hybrid, gene26633-v1.0-hybrid, gene22784-v1.0-hybrid, gene04559-v1.0-hybrid, gene01105-v1.0-hybrid, gene10107-v1.0-hybrid, gene00848-v1.0-hybrid, gene23179-v1.0-hybrid, gene27143-v1.0-hybrid, gene22138-v1.0-hybrid, gene08557-v1.0-hybrid, gene07792-v1.0-hybrid,
gene21384-v1.0-hybrid, gene03983-v1.0-hybrid, gene26292-v1.0-hybrid, gene02583-v1.0-hybrid, gene30937-v1.0-hybrid, gene12928-v1.0-hybrid, gene03704-v1.0-hybrid, gene08162-v1.0-hybrid, gene12373-v1.0-hybrid, gene32681-v1.0-hybrid, gene11492-v1.0-hybrid, gene10270-v1.0-hybrid, gene00558-v1.0-hybrid, gene21808-v1.0-hybrid, gene12815-v1.0-hybrid, gene25332-v1.0-hybrid, gene07701-v1.0-hybrid, gene29206-v1.0-hybrid, gene00526-v1.0-hybrid, gene05680-v1.0-hybrid, gene02397-v1.0-hybrid, gene14447-v1.0-hybrid, gene19371-v1.0-hybrid, gene12793-v1.0-hybrid, gene26394-v1.0-hybrid,
gene21819-v1.0-hybrid, gene20348-v1.0-hybrid, gene05193-v1.0-hybrid, gene28379-v1.0-hybrid, gene27048-v1.0-hybrid, gene24070-v1.0-hybrid, gene32527-v1.0-hybrid, gene03504-v1.0-hybrid, gene01827-v1.0-hybrid, gene05536-v1.0-hybrid, gene10537-v1.0-hybrid, gene18759-v1.0-hybrid, gene03872-v1.0-hybrid, gene21209-v1.0-hybrid, gene01680-v1.0-hybrid, gene23297-v1.0-hybrid, gene24953-v1.0-hybrid, gene04327-v1.0-hybrid, gene18790-v1.0-hybrid, gene26190-v1.0-hybrid, gene15325-v1.0-hybrid, gene23502-v1.0-hybrid, gene24919-v1.0-hybrid, gene09862-v1.0-hybrid, gene27137-v1.0-hybrid,
gene28549-v1.0-hybrid, gene32401-v1.0-hybrid, gene10892-v1.0-hybrid, gene24054-v1.0-hybrid, gene05075-v1.0-hybrid, gene14153-v1.0-hybrid, gene23040-v1.0-hybrid, gene28218-v1.0-hybrid, gene08604-v1.0-hybrid, gene22559-v1.0-hybrid, gene16378-v1.0-hybrid, gene03620-v1.0-hybrid, gene00882-v1.0-hybrid, gene31021-v1.0-hybrid, gene11723-v1.0-hybrid, gene26978-v1.0-hybrid, gene11440-v1.0-hybrid, gene07994-v1.0-hybrid, gene19614-v1.0-hybrid, gene26842-v1.0-hybrid, gene30185-v1.0-hybrid, gene21267-v1.0-hybrid, gene04473-v1.0-hybrid, gene03411-v1.0-hybrid, gene12726-v1.0-hybrid,
gene28225-v1.0-hybrid, gene14489-v1.0-hybrid, gene27648-v1.0-hybrid, gene24237-v1.0-hybrid, gene27399-v1.0-hybrid, gene28537-v1.0-hybrid, gene30248-v1.0-hybrid, gene28025-v1.0-hybrid, gene25454-v1.0-hybrid, gene02141-v1.0-hybrid, gene14524-v1.0-hybrid, gene20994-v1.0-hybrid, gene30893-v1.0-hybrid, gene30194-v1.0-hybrid, gene32039-v1.0-hybrid, gene25933-v1.0-hybrid, gene28079-v1.0-hybrid, gene16269-v1.0-hybrid, gene22259-v1.0-hybrid, gene13601-v1.0-hybrid, gene00653-v1.0-hybrid, gene29640-v1.0-hybrid, gene28666-v1.0-hybrid, gene09599-v1.0-hybrid, gene27381-v1.0-hybrid,
gene05388-v1.0-hybrid, gene09491-v1.0-hybrid, gene01981-v1.0-hybrid, gene14613-v1.0-hybrid, gene34369-v1.0-hybrid, gene08204-v1.0-hybrid, gene27666-v1.0-hybrid, gene32144-v1.0-hybrid, gene10839-v1.0-hybrid, gene03978-v1.0-hybrid, gene30282-v1.0-hybrid, gene15041-v1.0-hybrid, gene26411-v1.0-hybrid, gene26448-v1.0-hybrid, gene34949-v1.0-hybrid, gene22631-v1.0-hybrid, gene23617-v1.0-hybrid, gene13420-v1.0-hybrid, gene15227-v1.0-hybrid, gene08705-v1.0-hybrid, gene23495-v1.0-hybrid, gene10125-v1.0-hybrid, gene12163-v1.0-hybrid, gene07938-v1.0-hybrid, gene22758-v1.0-hybrid,
gene06803-v1.0-hybrid, gene28782-v1.0-hybrid, gene26771-v1.0-hybrid, gene00384-v1.0-hybrid, gene08024-v1.0-hybrid, gene13665-v1.0-hybrid, gene14735-v1.0-hybrid, gene25537-v1.0-hybrid, gene08696-v1.0-hybrid, gene16539-v1.0-hybrid, gene12576-v1.0-hybrid, gene21517-v1.0-hybrid, gene06171-v1.0-hybrid, gene09818-v1.0-hybrid, gene10362-v1.0-hybrid, gene29761-v1.0-hybrid, gene32528-v1.0-hybrid, gene10563-v1.0-hybrid, gene15110-v1.0-hybrid, gene21065-v1.0-hybrid, gene06465-v1.0-hybrid, gene03044-v1.0-hybrid, gene22229-v1.0-hybrid, gene22057-v1.0-hybrid, gene17566-v1.0-hybrid,
gene27297-v1.0-hybrid, gene11500-v1.0-hybrid, gene18781-v1.0-hybrid, gene30578-v1.0-hybrid, gene05847-v1.0-hybrid, gene25886-v1.0-hybrid, gene15581-v1.0-hybrid, gene10010-v1.0-hybrid, gene13252-v1.0-hybrid, gene11892-v1.0-hybrid, gene21214-v1.0-hybrid, gene09132-v1.0-hybrid, gene21922-v1.0-hybrid, gene28439-v1.0-hybrid, gene05096-v1.0-hybrid, gene15933-v1.0-hybrid, gene17927-v1.0-hybrid, gene22759-v1.0-hybrid, gene24189-v1.0-hybrid, gene15433-v1.0-hybrid, gene10166-v1.0-hybrid, gene00647-v1.0-hybrid, gene13944-v1.0-hybrid, gene28206-v1.0-hybrid, gene11310-v1.0-hybrid,
gene27823-v1.0-hybrid, gene16469-v1.0-hybrid, gene13674-v1.0-hybrid, gene30144-v1.0-hybrid, gene08217-v1.0-hybrid, gene10454-v1.0-hybrid, gene05213-v1.0-hybrid, gene05261-v1.0-hybrid, gene17383-v1.0-hybrid, gene00873-v1.0-hybrid, gene14109-v1.0-hybrid, gene09305-v1.0-hybrid, gene20712-v1.0-hybrid, gene29860-v1.0-hybrid, gene08508-v1.0-hybrid, gene22729-v1.0-hybrid, gene27451-v1.0-hybrid, gene24932-v1.0-hybrid, gene31256-v1.0-hybrid, gene12993-v1.0-hybrid, gene05327-v1.0-hybrid, gene15287-v1.0-hybrid, gene08501-v1.0-hybrid, gene10822-v1.0-hybrid, gene28524-v1.0-hybrid,
gene07731-v1.0-hybrid, gene31318-v1.0-hybrid, gene08058-v1.0-hybrid, gene18391-v1.0-hybrid, gene29195-v1.0-hybrid, gene26934-v1.0-hybrid, gene06721-v1.0-hybrid, gene00548-v1.0-hybrid, gene27973-v1.0-hybrid, gene22904-v1.0-hybrid, gene13910-v1.0-hybrid, gene30693-v1.0-hybrid, gene16847-v1.0-hybrid, gene03804-v1.0-hybrid, gene12858-v1.0-hybrid, gene21559-v1.0-hybrid, gene26046-v1.0-hybrid, gene10899-v1.0-hybrid, gene16508-v1.0-hybrid, gene15134-v1.0-hybrid, gene01930-v1.0-hybrid, gene25308-v1.0-hybrid, gene28141-v1.0-hybrid, gene03423-v1.0-hybrid, gene18915-v1.0-hybrid,
gene30400-v1.0-hybrid, gene28155-v1.0-hybrid, gene18698-v1.0-hybrid, gene11054-v1.0-hybrid, gene18392-v1.0-hybrid, gene29564-v1.0-hybrid, gene02520-v1.0-hybrid, gene32118-v1.0-hybrid, gene29647-v1.0-hybrid, gene09029-v1.0-hybrid, gene07982-v1.0-hybrid, gene21983-v1.0-hybrid, gene13385-v1.0-hybrid, gene23438-v1.0-hybrid, gene09321-v1.0-hybrid, gene32644-v1.0-hybrid, gene22630-v1.0-hybrid, gene05401-v1.0-hybrid, gene12489-v1.0-hybrid, gene30445-v1.0-hybrid, gene20228-v1.0-hybrid, gene27231-v1.0-hybrid, gene12061-v1.0-hybrid, gene23954-v1.0-hybrid, gene19090-v1.0-hybrid,
gene11757-v1.0-hybrid, gene34014-v1.0-hybrid, gene19336-v1.0-hybrid, gene21455-v1.0-hybrid, gene00674-v1.0-hybrid, gene30922-v1.0-hybrid, gene10363-v1.0-hybrid, gene14823-v1.0-hybrid, gene06152-v1.0-hybrid, gene17881-v1.0-hybrid, gene06512-v1.0-hybrid, gene07910-v1.0-hybrid, gene25674-v1.0-hybrid, gene10617-v1.0-hybrid, gene28595-v1.0-hybrid, gene32363-v1.0-hybrid, gene05274-v1.0-hybrid, gene08099-v1.0-hybrid, gene29791-v1.0-hybrid, gene24111-v1.0-hybrid, gene05743-v1.0-hybrid, gene14441-v1.0-hybrid, gene07419-v1.0-hybrid, gene16984-v1.0-hybrid, gene23364-v1.0-hybrid,
gene19799-v1.0-hybrid, gene18520-v1.0-hybrid, gene13461-v1.0-hybrid, gene31262-v1.0-hybrid, gene20651-v1.0-hybrid, gene00136-v1.0-hybrid, gene06159-v1.0-hybrid, gene30776-v1.0-hybrid, gene30849-v1.0-hybrid, gene18225-v1.0-hybrid, gene23615-v1.0-hybrid, gene29551-v1.0-hybrid, gene11549-v1.0-hybrid, gene09313-v1.0-hybrid, gene24942-v1.0-hybrid, gene12715-v1.0-hybrid, gene32654-v1.0-hybrid, gene25757-v1.0-hybrid, gene10023-v1.0-hybrid, gene21030-v1.0-hybrid, gene14059-v1.0-hybrid, gene26235-v1.0-hybrid, gene14060-v1.0-hybrid, gene21064-v1.0-hybrid, gene19677-v1.0-hybrid,
gene27985-v1.0-hybrid, gene16317-v1.0-hybrid, gene25303-v1.0-hybrid, gene19027-v1.0-hybrid, gene13664-v1.0-hybrid, gene28253-v1.0-hybrid, gene21001-v1.0-hybrid, gene14692-v1.0-hybrid, gene06801-v1.0-hybrid, gene05656-v1.0-hybrid, gene03072-v1.0-hybrid, gene30887-v1.0-hybrid, gene22802-v1.0-hybrid, gene13654-v1.0-hybrid, gene12488-v1.0-hybrid, gene10356-v1.0-hybrid, gene21474-v1.0-hybrid, gene04402-v1.0-hybrid, gene01143-v1.0-hybrid, gene13283-v1.0-hybrid, gene17597-v1.0-hybrid, gene26896-v1.0-hybrid, gene24899-v1.0-hybrid, gene05868-v1.0-hybrid, gene23114-v1.0-hybrid,
gene05454-v1.0-hybrid, gene34677-v1.0-hybrid, gene32199-v1.0-hybrid, gene13388-v1.0-hybrid, gene22276-v1.0-hybrid, gene08547-v1.0-hybrid, gene25731-v1.0-hybrid, gene01207-v1.0-hybrid, gene34464-v1.0-hybrid, gene15152-v1.0-hybrid, gene29189-v1.0-hybrid, gene18448-v1.0-hybrid, gene08485-v1.0-hybrid, gene33887-v1.0-hybrid, gene10131-v1.0-hybrid, gene32224-v1.0-hybrid, gene30929-v1.0-hybrid, gene02403-v1.0-hybrid, gene27641-v1.0-hybrid, gene21682-v1.0-hybrid, gene27824-v1.0-hybrid, gene07588-v1.0-hybrid, gene13379-v1.0-hybrid, gene11845-v1.0-hybrid, gene05812-v1.0-hybrid,
gene04938-v1.0-hybrid, gene30480-v1.0-hybrid, gene26770-v1.0-hybrid, gene18386-v1.0-hybrid, gene06610-v1.0-hybrid, gene28566-v1.0-hybrid, gene09614-v1.0-hybrid, gene14850-v1.0-hybrid, gene14737-v1.0-hybrid, gene08163-v1.0-hybrid, gene32330-v1.0-hybrid, gene24110-v1.0-hybrid, gene17424-v1.0-hybrid, gene04306-v1.0-hybrid, gene25003-v1.0-hybrid, gene14324-v1.0-hybrid, gene25722-v1.0-hybrid, gene13219-v1.0-hybrid, gene28415-v1.0-hybrid, gene20309-v1.0-hybrid, gene22605-v1.0-hybrid, gene01123-v1.0-hybrid, gene17953-v1.0-hybrid, gene27132-v1.0-hybrid, gene03406-v1.0-hybrid,
gene17772-v1.0-hybrid, gene15133-v1.0-hybrid, gene25351-v1.0-hybrid, gene13569-v1.0-hybrid, gene31833-v1.0-hybrid, gene14485-v1.0-hybrid, gene24042-v1.0-hybrid, gene18587-v1.0-hybrid, gene07870-v1.0-hybrid, gene33992-v1.0-hybrid, gene26234-v1.0-hybrid, gene09848-v1.0-hybrid, gene20998-v1.0-hybrid, gene26652-v1.0-hybrid, gene29919-v1.0-hybrid, gene00742-v1.0-hybrid, gene20799-v1.0-hybrid, gene22771-v1.0-hybrid, gene15824-v1.0-hybrid, gene22684-v1.0-hybrid, gene13205-v1.0-hybrid, gene18042-v1.0-hybrid, gene08692-v1.0-hybrid, gene09249-v1.0-hybrid, gene32519-v1.0-hybrid,
gene04563-v1.0-hybrid, gene10405-v1.0-hybrid, gene03183-v1.0-hybrid, gene17648-v1.0-hybrid, gene13869-v1.0-hybrid, gene09590-v1.0-hybrid, gene13971-v1.0-hybrid, gene32299-v1.0-hybrid, gene24130-v1.0-hybrid, gene22635-v1.0-hybrid, gene14731-v1.0-hybrid, gene01031-v1.0-hybrid, gene26100-v1.0-hybrid, gene29945-v1.0-hybrid, gene05032-v1.0-hybrid, gene15838-v1.0-hybrid, gene20703-v1.0-hybrid, gene00740-v1.0-hybrid, gene16751-v1.0-hybrid, gene05415-v1.0-hybrid, gene02008-v1.0-hybrid, gene22952-v1.0-hybrid, gene22735-v1.0-hybrid, gene10290-v1.0-hybrid, gene26356-v1.0-hybrid,
gene31704-v1.0-hybrid, gene27295-v1.0-hybrid, gene19947-v1.0-hybrid, gene29193-v1.0-hybrid, gene13339-v1.0-hybrid, gene06508-v1.0-hybrid, gene24169-v1.0-hybrid, gene12980-v1.0-hybrid, gene12256-v1.0-hybrid, gene09417-v1.0-hybrid, gene09342-v1.0-hybrid, gene09597-v1.0-hybrid, gene07898-v1.0-hybrid, gene00952-v1.0-hybrid, gene02140-v1.0-hybrid, gene05235-v1.0-hybrid, gene18838-v1.0-hybrid, gene11095-v1.0-hybrid, gene06160-v1.0-hybrid, gene13559-v1.0-hybrid, gene27329-v1.0-hybrid, gene26642-v1.0-hybrid, gene24294-v1.0-hybrid, gene18545-v1.0-hybrid, gene08066-v1.0-hybrid,
gene22563-v1.0-hybrid, gene20939-v1.0-hybrid, gene03624-v1.0-hybrid, gene31790-v1.0-hybrid, gene31239-v1.0-hybrid, gene24278-v1.0-hybrid, gene30259-v1.0-hybrid, gene10079-v1.0-hybrid, gene27821-v1.0-hybrid, gene18246-v1.0-hybrid, gene21380-v1.0-hybrid, gene06009-v1.0-hybrid, gene14259-v1.0-hybrid, gene11624-v1.0-hybrid, gene30286-v1.0-hybrid, gene15418-v1.0-hybrid, gene21032-v1.0-hybrid, gene09187-v1.0-hybrid, gene31913-v1.0-hybrid, gene02157-v1.0-hybrid, gene24681-v1.0-hybrid, gene12077-v1.0-hybrid, gene21854-v1.0-hybrid, gene17591-v1.0-hybrid, gene29867-v1.0-hybrid,
gene09291-v1.0-hybrid, gene16710-v1.0-hybrid, gene18247-v1.0-hybrid, gene16570-v1.0-hybrid, gene07871-v1.0-hybrid, gene02639-v1.0-hybrid, gene31839-v1.0-hybrid, gene21303-v1.0-hybrid, gene02305-v1.0-hybrid, gene02704-v1.0-hybrid, gene27670-v1.0-hybrid, gene14558-v1.0-hybrid, gene00108-v1.0-hybrid, gene24335-v1.0-hybrid, gene09240-v1.0-hybrid, gene11837-v1.0-hybrid, gene03300-v1.0-hybrid, gene32277-v1.0-hybrid, gene19105-v1.0-hybrid, gene20254-v1.0-hybrid, gene19311-v1.0-hybrid, gene15373-v1.0-hybrid, gene20790-v1.0-hybrid, gene30334-v1.0-hybrid, gene25720-v1.0-hybrid,
gene12388-v1.0-hybrid, gene31220-v1.0-hybrid, gene18505-v1.0-hybrid, gene26308-v1.0-hybrid, gene28958-v1.0-hybrid, gene24976-v1.0-hybrid, gene13653-v1.0-hybrid, gene20449-v1.0-hybrid, gene02009-v1.0-hybrid, gene14405-v1.0-hybrid, gene22840-v1.0-hybrid, gene16465-v1.0-hybrid, gene25747-v1.0-hybrid, gene34653-v1.0-hybrid, gene29172-v1.0-hybrid, gene26581-v1.0-hybrid, gene27818-v1.0-hybrid, gene00589-v1.0-hybrid, gene26265-v1.0-hybrid, gene23621-v1.0-hybrid, gene26099-v1.0-hybrid, gene14295-v1.0-hybrid, gene18354-v1.0-hybrid, gene00738-v1.0-hybrid, gene13466-v1.0-hybrid,
gene25917-v1.0-hybrid, gene25172-v1.0-hybrid, gene12177-v1.0-hybrid, gene25458-v1.0-hybrid, gene31387-v1.0-hybrid, gene15234-v1.0-hybrid, gene14307-v1.0-hybrid, gene20855-v1.0-hybrid, gene25437-v1.0-hybrid, gene17740-v1.0-hybrid, gene16918-v1.0-hybrid, gene21784-v1.0-hybrid, gene13395-v1.0-hybrid, gene17054-v1.0-hybrid, gene00191-v1.0-hybrid, gene22941-v1.0-hybrid, gene24140-v1.0-hybrid, gene08093-v1.0-hybrid, gene12113-v1.0-hybrid, gene25306-v1.0-hybrid, gene25357-v1.0-hybrid, gene00207-v1.0-hybrid, gene00791-v1.0-hybrid, gene27144-v1.0-hybrid, gene06694-v1.0-hybrid,
gene18403-v1.0-hybrid, gene08816-v1.0-hybrid, gene01887-v1.0-hybrid, gene29026-v1.0-hybrid, gene01464-v1.0-hybrid, gene13575-v1.0-hybrid, gene26159-v1.0-hybrid, gene06567-v1.0-hybrid, gene13348-v1.0-hybrid, gene10790-v1.0-hybrid, gene04260-v1.0-hybrid, gene05893-v1.0-hybrid, gene04988-v1.0-hybrid, gene30000-v1.0-hybrid, gene30411-v1.0-hybrid, gene12537-v1.0-hybrid, gene28643-v1.0-hybrid, gene06523-v1.0-hybrid, gene04336-v1.0-hybrid, gene11323-v1.0-hybrid, gene20420-v1.0-hybrid, gene29367-v1.0-hybrid, gene29915-v1.0-hybrid, gene27372-v1.0-hybrid, gene06411-v1.0-hybrid,
gene04247-v1.0-hybrid, gene20957-v1.0-hybrid, gene28292-v1.0-hybrid, gene21662-v1.0-hybrid, gene30410-v1.0-hybrid, gene22242-v1.0-hybrid, gene12045-v1.0-hybrid, gene19266-v1.0-hybrid, gene17494-v1.0-hybrid, gene20876-v1.0-hybrid, gene10124-v1.0-hybrid, gene04337-v1.0-hybrid, gene28547-v1.0-hybrid, gene04840-v1.0-hybrid, gene22686-v1.0-hybrid, gene21355-v1.0-hybrid, gene11333-v1.0-hybrid, gene15072-v1.0-hybrid, gene04194-v1.0-hybrid, gene04392-v1.0-hybrid, gene16636-v1.0-hybrid, gene27198-v1.0-hybrid, gene21876-v1.0-hybrid, gene13546-v1.0-hybrid, gene25340-v1.0-hybrid,
gene21447-v1.0-hybrid, gene18338-v1.0-hybrid, gene09598-v1.0-hybrid, gene21458-v1.0-hybrid, gene25885-v1.0-hybrid, gene17042-v1.0-hybrid, gene15034-v1.0-hybrid, gene18414-v1.0-hybrid, gene09887-v1.0-hybrid, gene02021-v1.0-hybrid, gene23095-v1.0-hybrid, gene09015-v1.0-hybrid, gene10424-v1.0-hybrid, gene04557-v1.0-hybrid, gene17014-v1.0-hybrid, gene29135-v1.0-hybrid, gene09724-v1.0-hybrid, gene29345-v1.0-hybrid, gene01159-v1.0-hybrid, gene14785-v1.0-hybrid, gene05648-v1.0-hybrid, gene01410-v1.0-hybrid, gene17801-v1.0-hybrid, gene00516-v1.0-hybrid, gene01580-v1.0-hybrid,
gene09148-v1.0-hybrid, gene24008-v1.0-hybrid, gene03004-v1.0-hybrid, gene06509-v1.0-hybrid, gene20509-v1.0-hybrid, gene06497-v1.0-hybrid, gene03533-v1.0-hybrid, gene29451-v1.0-hybrid, gene31321-v1.0-hybrid, gene26778-v1.0-hybrid, gene34264-v1.0-hybrid, gene03547-v1.0-hybrid, gene27723-v1.0-hybrid, gene11559-v1.0-hybrid, gene05647-v1.0-hybrid, gene14895-v1.0-hybrid, gene16458-v1.0-hybrid, gene33813-v1.0-hybrid, gene25526-v1.0-hybrid, gene10346-v1.0-hybrid, gene27296-v1.0-hybrid, gene17140-v1.0-hybrid, gene04548-v1.0-hybrid, gene15097-v1.0-hybrid, gene17461-v1.0-hybrid,
gene27575-v1.0-hybrid, gene14067-v1.0-hybrid, gene03945-v1.0-hybrid, gene28628-v1.0-hybrid, gene34049-v1.0-hybrid, gene02144-v1.0-hybrid, gene03039-v1.0-hybrid, gene04851-v1.0-hybrid, gene15399-v1.0-hybrid, gene01173-v1.0-hybrid, gene11920-v1.0-hybrid, gene17453-v1.0-hybrid, gene14436-v1.0-hybrid, gene27908-v1.0-hybrid, gene20748-v1.0-hybrid, gene34686-v1.0-hybrid, gene28684-v1.0-hybrid, gene23463-v1.0-hybrid, gene26543-v1.0-hybrid, gene30663-v1.0-hybrid, gene16109-v1.0-hybrid, gene01844-v1.0-hybrid, gene03888-v1.0-hybrid, gene25495-v1.0-hybrid, gene30478-v1.0-hybrid,
gene05205-v1.0-hybrid, gene31558-v1.0-hybrid, gene28221-v1.0-hybrid, gene04795-v1.0-hybrid, gene20887-v1.0-hybrid, gene13612-v1.0-hybrid, gene29654-v1.0-hybrid, gene02205-v1.0-hybrid, gene01260-v1.0-hybrid, gene06875-v1.0-hybrid, gene08502-v1.0-hybrid, gene09730-v1.0-hybrid, gene12689-v1.0-hybrid, gene11127-v1.0-hybrid, gene31004-v1.0-hybrid, gene20956-v1.0-hybrid, gene26931-v1.0-hybrid, gene25867-v1.0-hybrid, gene22180-v1.0-hybrid, gene29729-v1.0-hybrid, gene18009-v1.0-hybrid, gene08605-v1.0-hybrid, gene02465-v1.0-hybrid, gene08726-v1.0-hybrid, gene28156-v1.0-hybrid,
gene16132-v1.0-hybrid, gene12036-v1.0-hybrid, gene18615-v1.0-hybrid, gene19496-v1.0-hybrid, gene00881-v1.0-hybrid, gene05834-v1.0-hybrid, gene09515-v1.0-hybrid, gene10538-v1.0-hybrid, gene10616-v1.0-hybrid, gene28140-v1.0-hybrid, gene00887-v1.0-hybrid, gene31438-v1.0-hybrid, gene22515-v1.0-hybrid, gene13421-v1.0-hybrid, gene13982-v1.0-hybrid, gene23759-v1.0-hybrid, gene20402-v1.0-hybrid, gene25410-v1.0-hybrid, gene15909-v1.0-hybrid, gene23415-v1.0-hybrid, gene03353-v1.0-hybrid, gene27980-v1.0-hybrid, gene03276-v1.0-hybrid, gene11726-v1.0-hybrid, gene10455-v1.0-hybrid,
gene07583-v1.0-hybrid, gene23229-v1.0-hybrid, gene28555-v1.0-hybrid, gene13111-v1.0-hybrid, gene06768-v1.0-hybrid, gene25549-v1.0-hybrid, gene26589-v1.0-hybrid, gene00825-v1.0-hybrid, gene29779-v1.0-hybrid, gene26944-v1.0-hybrid, gene18415-v1.0-hybrid, gene04524-v1.0-hybrid, gene06625-v1.0-hybrid, gene25760-v1.0-hybrid, gene34053-v1.0-hybrid, gene10782-v1.0-hybrid, gene06606-v1.0-hybrid, gene05265-v1.0-hybrid, gene22480-v1.0-hybrid, gene12002-v1.0-hybrid, gene34001-v1.0-hybrid, gene04534-v1.0-hybrid, gene08819-v1.0-hybrid, gene15837-v1.0-hybrid, gene26840-v1.0-hybrid,
gene28345-v1.0-hybrid, gene13534-v1.0-hybrid, gene27179-v1.0-hybrid, gene17477-v1.0-hybrid, gene27722-v1.0-hybrid, gene22228-v1.0-hybrid, gene03972-v1.0-hybrid, gene21586-v1.0-hybrid, gene31456-v1.0-hybrid, gene13069-v1.0-hybrid, gene05756-v1.0-hybrid, gene15677-v1.0-hybrid, gene10944-v1.0-hybrid, gene14061-v1.0-hybrid, gene05713-v1.0-hybrid, gene14052-v1.0-hybrid, gene10705-v1.0-hybrid, gene12218-v1.0-hybrid, gene09693-v1.0-hybrid, gene29097-v1.0-hybrid, gene17040-v1.0-hybrid, gene31931-v1.0-hybrid, gene30328-v1.0-hybrid, gene29650-v1.0-hybrid, gene29890-v1.0-hybrid,
gene27102-v1.0-hybrid, gene24611-v1.0-hybrid, gene10937-v1.0-hybrid, gene05520-v1.0-hybrid, gene05270-v1.0-hybrid, gene01873-v1.0-hybrid, gene33971-v1.0-hybrid, gene16070-v1.0-hybrid, gene18483-v1.0-hybrid, gene23597-v1.0-hybrid, gene02364-v1.0-hybrid, gene17900-v1.0-hybrid, gene32405-v1.0-hybrid, gene05161-v1.0-hybrid, gene17327-v1.0-hybrid, gene08098-v1.0-hybrid, gene13218-v1.0-hybrid, gene11320-v1.0-hybrid, gene16888-v1.0-hybrid, gene24272-v1.0-hybrid, gene07859-v1.0-hybrid, gene26773-v1.0-hybrid, gene27003-v1.0-hybrid, gene13894-v1.0-hybrid, gene26395-v1.0-hybrid,
gene15191-v1.0-hybrid, gene29116-v1.0-hybrid, gene02424-v1.0-hybrid, gene21500-v1.0-hybrid, gene25225-v1.0-hybrid, gene02067-v1.0-hybrid, gene26624-v1.0-hybrid, gene13366-v1.0-hybrid, gene16634-v1.0-hybrid, gene21448-v1.0-hybrid, gene10232-v1.0-hybrid, gene13280-v1.0-hybrid, gene26909-v1.0-hybrid, gene28044-v1.0-hybrid, gene07808-v1.0-hybrid, gene02570-v1.0-hybrid, gene01841-v1.0-hybrid, gene19497-v1.0-hybrid, gene16243-v1.0-hybrid, gene21307-v1.0-hybrid, gene31150-v1.0-hybrid, gene17168-v1.0-hybrid, gene21389-v1.0-hybrid, gene30048-v1.0-hybrid, gene20762-v1.0-hybrid,
gene08910-v1.0-hybrid, gene02383-v1.0-hybrid, gene29063-v1.0-hybrid, gene28968-v1.0-hybrid, gene28832-v1.0-hybrid, gene12351-v1.0-hybrid, gene15294-v1.0-hybrid, gene28605-v1.0-hybrid, gene16794-v1.0-hybrid, gene22711-v1.0-hybrid, gene25572-v1.0-hybrid, gene26605-v1.0-hybrid, gene12951-v1.0-hybrid, gene21288-v1.0-hybrid, gene23007-v1.0-hybrid, gene31783-v1.0-hybrid, gene10204-v1.0-hybrid, gene10369-v1.0-hybrid, gene05649-v1.0-hybrid, gene16026-v1.0-hybrid, gene16466-v1.0-hybrid, gene24903-v1.0-hybrid, gene18364-v1.0-hybrid, gene10191-v1.0-hybrid, gene06636-v1.0-hybrid,
gene13482-v1.0-hybrid, gene09541-v1.0-hybrid, gene18450-v1.0-hybrid, gene11727-v1.0-hybrid, gene29790-v1.0-hybrid, gene02307-v1.0-hybrid, gene07892-v1.0-hybrid, gene34526-v1.0-hybrid, gene13414-v1.0-hybrid, gene23807-v1.0-hybrid, gene33414-v1.0-hybrid, gene00777-v1.0-hybrid, gene27125-v1.0-hybrid, gene05646-v1.0-hybrid, gene13849-v1.0-hybrid, gene01113-v1.0-hybrid, gene06052-v1.0-hybrid, gene05670-v1.0-hybrid, gene11538-v1.0-hybrid, gene22844-v1.0-hybrid, gene12304-v1.0-hybrid, gene04305-v1.0-hybrid, gene12577-v1.0-hybrid, gene09789-v1.0-hybrid, gene11539-v1.0-hybrid

Regulon: gene29666-v1.0-hybrid targets
